Organism: Aquilegia oxysepala
Source: MapMan bin assignment (PLAZA 5.0)

Genes assigned to this bin (1):
- Aqoxy2G00052

MapMan bin: Lipid metabolism > glycerolipid biosynthesis > phosphatidylethanolamine > mitochondrial phosphatidylserine decarboxylation pathway > membrane juxtaposition-dependent route > MICOS complex > component DGS1
Identifier: 5.2.4.3.2.1.3
Parent bin: Lipid metabolism > glycerolipid biosynthesis > phosphatidylethanolamine > mitochondrial phosphatidylserine decarboxylation pathway > membrane juxtaposition-dependent route > MICOS complex
